Purine biosynthesis in Candidatus Puniceispirillum marinum IMCC1322

Genome GCF_000024465.1 (Alphaproteobacteria); 16 of 20 orthologous groups present.

- PurF, Glutamine phosphoribosylpyrophosphate amidotransferase (COG0034; EC 2.4.2.14): SAR116_RS03350 (WP_013045523.1, 483 aa)
- PurD, Phosphoribosylamine-glycine ligase (COG0151; EC 6.3.4.13): SAR116_RS05795 (WP_013046009.1, 418 aa)
- PurN, Folate-dependent phosphoribosylglycinamide formyltransferase (COG0299; EC 2.1.2.2): SAR116_RS03230 (WP_013045499.1, 222 aa)
- PurL1, Phosphoribosylformylglycinamidine (FGAM) synthase, synthetase domain (COG0046; EC 6.3.5.3): SAR116_RS03460 (WP_148212243.1, 729 aa)
- PurL2, Phosphoribosylformylglycinamidine (FGAM) synthase, glutamine amidotransferase domain (COG0047; EC 6.3.5.3): SAR116_RS03455 (WP_013045542.1, 234 aa)
- PurS, Phosphoribosylformylglycinamidine (FGAM) synthase, PurS subunit (COG1828; EC 6.3.5.3): SAR116_RS03450 (WP_013045541.1, 82 aa)
- PurM, Phosphoribosylaminoimidazole (AIR) synthetase (COG0150; EC 6.3.3.1): SAR116_RS03225 (WP_013045498.1, 361 aa)
- PurK, Phosphoribosylaminoimidazole carboxylase (NCAIR synthetase) (COG0026; EC 6.3.4.18): SAR116_RS06865 (WP_013046205.1, 350 aa)
- PurE, Phosphoribosylcarboxyaminoimidazole (NCAIR) mutase (COG0041; EC 5.4.99.18): SAR116_RS06860 (WP_049757502.1, 170 aa)
- PurC, Phosphoribosylaminoimidazole-succinocarboxamide (SAICAR) synthase (COG0152; EC 6.3.2.6): SAR116_RS03445 (WP_013045540.1, 253 aa)
- PurB, Adenylosuccinate lyase (COG0015; EC 4.3.2.2): SAR116_RS03440 (WP_013045539.1, 430 aa)
- PurH, Phosphoribosylaminoimidazolecarboxamide formyltransferase (AICAR transformylase) (COG0138; EC 2.1.2.3): SAR116_RS05590 (WP_041860790.1, 524 aa)
- PurA, Adenylosuccinate synthase (COG0104; EC 6.3.4.4): SAR116_RS11830 (WP_013047178.1, 435 aa)
- GuaB, IMP dehydrogenase/GMP reductase (COG0516; EC 1.1.1.205): SAR116_RS12705 (WP_041860960.1, 489 aa)
- GuaA1, GMP synthase, glutamine amidotransferase domain (COG0518; EC 6.3.5.2): SAR116_RS11510 (WP_013047115.1, 246 aa), SAR116_RS12715 (WP_013047354.1, 515 aa)
- GuaA2, GMP synthase, PP-ATPase domain/subunit (COG0519; EC 6.3.5.2): SAR116_RS12715 (WP_013047354.1, 515 aa)
Not found in this genome: PurT (COG0027), PurU (COG0788), PurP (COG1759), PurO (COG3363)
